disopyramide pharmacodynamics pathway
Sus scrofa, Rat Genome Database Pathway Ontology annotations

The pathway of disopyramide-target interaction and of the biochemical or physiological responses to drug. The drug is a sodium channel blocker used in the treatment of arrhythmia. Genetic variations can cause differences in the response of the organism to the drug.

Identifier: PW:0002068
Parent terms: is a disopyramide drug pathway
Evidence codes: ISO sequence orthology

Genes annotated directly: ISO from SMPDB (60):
ABCC8 ABCC9 ADRB1 AGTR1 ALG10 ATP1A1 ATP1A2 ATP1A3 ATP1A4 ATP1B1 ATP1B2 ATP1B3 ATP1B4 ATP2A2 CACNA1C CACNA1G CACNA1H CACNA2D2 CACNB1 CALM1 CHRM2 DLG1 FXYD2 HCN4 ITPR1
KCNA5 KCND3 KCNE1 KCNE2 KCNH2 KCNIP2 KCNJ11 KCNJ2 KCNJ3 KCNJ4 KCNJ5 KCNJ8 KCNK1 KCNQ1 MYLK PLCB1 PLN PRKACA PRKAR1A RYR2 SCN5A SLC8A1 SNTA1 SNTB1 SNTB2
TNNC1 TNNC2 TNNI1 TNNI2 TNNI3 TNNT1 TNNT2 TNNT3 TPM1 TPM2
